UMP biosynthesis via salvage pathway in Candidatus Chryseopegocella kryptomonas

Class: Pyrimidine metabolism. Proteins placed by automatic annotation (unreviewed entries).

Sub-pathway: UMP from uracil
Step 1 of 1: uracil phosphoribosyltransferase (EC 2.4.2.9). Genes: upp (JGI23_01897, A0A0P1NZ68)
  UMP + diphosphate = 5-phospho-alpha-D-ribose 1-diphosphate + uracil [RHEA:13017]

Sub-pathway: UMP from uridine
Step 1 of 1: uridine/cytidine kinase (EC 2.7.1.48). Genes: udk (JGI23_00623, A0A0P1MTS1)
  cytidine + ATP = CMP + ADP + H(+) [RHEA:24674]
  uridine + ATP = UMP + ADP + H(+) [RHEA:16825]
